Organism: Dorcoceras hygrometricum
Source: PlantRegMap (part 2 of 2)
Method: promoter scan with the factor's binding motif, no further support

Genes with the motif in their promoter, continued:
F511_29042, F511_24511, F511_01542, F511_06002, F511_36381, F511_06546, F511_21716, F511_21230, F511_01637, F511_00347, F511_39602, F511_07909, F511_04846, F511_35191, F511_11042, F511_01076, F511_03759, F511_13522, F511_33472, F511_30511, F511_44879, F511_05071, F511_20642, F511_24977, F511_23252,
F511_03276, F511_19949, F511_23813, F511_14596, F511_38277, F511_00779, F511_42079, F511_02789, F511_43699, F511_05413, F511_37241, F511_27641, F511_40138, F511_15954, F511_03074, F511_00072, F511_24353, F511_05736, F511_03538, F511_04143, F511_31649, F511_05022, F511_03228, F511_03336, F511_00132,
F511_23862, F511_26700, F511_21032, F511_29598, F511_37505, F511_33919, F511_12438, F511_22967, F511_05235, F511_36151, F511_13275, F511_23379, F511_05957, F511_22522, F511_00570, F511_00726, F511_42621, F511_06481, F511_29885, F511_20106, F511_18099, F511_23996, F511_32075, F511_08575, F511_26283,
F511_19463, F511_13671, F511_36026, F511_31773, F511_17673, F511_29702, F511_35017, F511_23588, F511_05933, F511_31902, F511_15316, F511_07175, F511_09165, F511_13813, F511_38692, F511_04616, F511_03267, F511_01776, F511_13867, F511_46248, F511_34020, F511_18469, F511_18399, F511_08842, F511_30071,
F511_10061, F511_13868, F511_34860, F511_18743, F511_11306, F511_33383, F511_18728, F511_02636, F511_24069, F511_42568, F511_29785, F511_39831, F511_01366, F511_01116, F511_26355, F511_01316, F511_25689, F511_34173, F511_44889, F511_05409, F511_02004, F511_20215, F511_41407, F511_14028, F511_37974,
F511_29411, F511_12570, F511_20532, F511_18638, F511_15906, F511_10748, F511_35411, F511_16620, F511_06730, F511_01956, F511_03080, F511_14557, F511_33792, F511_43821, F511_42965, F511_41691, F511_07023, F511_44377, F511_16590, F511_39133, F511_04619, F511_14808, F511_13528, F511_26191, F511_01025,
F511_30159, F511_03290, F511_10009, F511_17454, F511_03549, F511_02559, F511_19643, F511_20859, F511_14094, F511_15435, F511_13545, F511_03108, F511_40685, F511_21924, F511_05503, F511_40865, F511_35674, F511_06115, F511_09076, F511_38227, F511_22561, F511_33112, F511_01199, F511_24650, F511_10462,
F511_01084, F511_06402, F511_44401, F511_36529, F511_22705, F511_02201, F511_03025, F511_27150, F511_44260, F511_19497, F511_34961, F511_20648, F511_21892, F511_02180, F511_16159, F511_09804, F511_25001, F511_01422, F511_16877, F511_38420, F511_32909, F511_21993, F511_24973, F511_05342, F511_16457,
F511_02487, F511_11535, F511_11005, F511_40238, F511_43525, F511_11139, F511_28894, F511_06933, F511_46097, F511_03516, F511_14131, F511_06226, F511_02250, F511_39928, F511_02608, F511_28653, F511_06876, F511_29416, F511_20148, F511_42373, F511_37361, F511_26606, F511_23818, F511_07795, F511_14254,
F511_16372, F511_04816, F511_02859, F511_31431, F511_36771, F511_06881, F511_05791, F511_22708, F511_07677, F511_14670, F511_22348, F511_20315, F511_01857, F511_44580, F511_26359, F511_34964, F511_12483, F511_32396, F511_26892, F511_23573, F511_14424, F511_07496, F511_43911, F511_08412, F511_03535,
F511_10592, F511_42363, F511_17788, F511_28882, F511_32210, F511_15848, F511_11117, F511_34460, F511_38513, F511_22778, F511_39286, F511_43747, F511_26189, F511_20433, F511_20224, F511_05647, F511_20171, F511_01343, F511_38061, F511_16269, F511_19558, F511_13157, F511_28176, F511_38180, F511_32588,
F511_08639, F511_24153, F511_26763, F511_05219, F511_20010, F511_25000, F511_09033, F511_25523, F511_04180, F511_16852, F511_12961, F511_34154, F511_14015, F511_31215, F511_28321, F511_10468, F511_42569, F511_33991, F511_22446, F511_02771, F511_29222, F511_43932, F511_17404, F511_01584, F511_14445,
F511_09228, F511_28722, F511_31204, F511_42414, F511_13531, F511_21247, F511_25168, F511_08304, F511_40413, F511_42185, F511_29975, F511_40869, F511_14098, F511_16404, F511_04669, F511_21064, F511_26388, F511_04679, F511_28662, F511_05965, F511_07917, F511_14318, F511_20938, F511_35752, F511_15850,
F511_37956, F511_23399, F511_25967, F511_37034, F511_06625, F511_06232, F511_03605, F511_04758, F511_37875, F511_30251, F511_06813, F511_21590, F511_14737, F511_26524, F511_31762, F511_19425, F511_36384, F511_11547, F511_07878, F511_31646, F511_26896, F511_42672, F511_09901, F511_05230, F511_41511,
F511_03264, F511_29579, F511_23630, F511_34619, F511_37726, F511_11080, F511_28542, F511_36229, F511_31864, F511_15353, F511_32709, F511_27524, F511_30891, F511_34563, F511_44951, F511_06476, F511_11001, F511_41631, F511_31871, F511_06426, F511_38543, F511_08745, F511_14563, F511_21696, F511_03278,
F511_26577, F511_21592, F511_30984, F511_11524, F511_25673, F511_02131, F511_06527, F511_18113, F511_35963, F511_20041, F511_43054, F511_05372, F511_41448, F511_03044, F511_39619, F511_37542, F511_22281, F511_03604, F511_14068, F511_03896, F511_05069, F511_06096, F511_00484, F511_39863, F511_12515,
F511_21125, F511_06349, F511_01538, F511_12193, F511_03308, F511_37457, F511_12414, F511_34986, F511_36290, F511_00422, F511_29802, F511_07885, F511_43973, F511_07151, F511_27828, F511_06915, F511_14289, F511_06646, F511_32252, F511_15121, F511_33725, F511_34854, F511_03118, F511_02676, F511_18636,
F511_05991, F511_05775, F511_34238, F511_00544, F511_41835, F511_29227, F511_38328, F511_30987, F511_27636, F511_32642, F511_25319, F511_35854, F511_04508, F511_10278, F511_12293, F511_07470, F511_19489, F511_20061, F511_11525, F511_28108, F511_24343, F511_09803, F511_06076, F511_35792, F511_24484,
F511_02454, F511_34301, F511_37578, F511_16631, F511_09967, F511_05602, F511_04656, F511_45819, F511_13395, F511_10659, F511_20287, F511_07626, F511_24709, F511_27782, F511_18481, F511_24298, F511_11144, F511_18357, F511_08800, F511_09261, F511_37211, F511_03762, F511_00372, F511_20919, F511_37363,
F511_13461, F511_21977, F511_03316, F511_01129, F511_03663, F511_24942, F511_22352, F511_32213, F511_44145, F511_04834, F511_40088, F511_21372, F511_44066, F511_28767, F511_02530, F511_43613, F511_05027, F511_35827, F511_32944, F511_20347, F511_42325, F511_05137, F511_08272, F511_45417, F511_01100,
F511_19792, F511_37481, F511_21904, F511_27602, F511_20901, F511_41948, F511_11470, F511_25258, F511_08643, F511_21662, F511_18992, F511_36968, F511_00808, F511_25811, F511_45032, F511_00420, F511_26299, F511_22192, F511_43222, F511_12312, F511_18483, F511_32830, F511_33483, F511_10448, F511_22556,
F511_44968, F511_27521, F511_28216, F511_10644, F511_06681, F511_05934, F511_24311, F511_00085, F511_00145, F511_18112, F511_00732, F511_01973, F511_26824, F511_00997, F511_37831, F511_32073, F511_07722, F511_05792, F511_09136, F511_44674, F511_13986, F511_06230, F511_27728, F511_39149, F511_23733,
F511_17114, F511_06811, F511_03824, F511_06736, F511_15263, F511_11074, F511_44351, F511_34768, F511_10228, F511_42601, F511_38036, F511_33036, F511_01207, F511_30082, F511_01994, F511_19890, F511_23136, F511_05009, F511_14766, F511_00244, F511_22791, F511_15449, F511_12225, F511_10756, F511_07445,
F511_00089, F511_29313, F511_29399, F511_33843, F511_14407, F511_20757, F511_16870, F511_25075, F511_08162, F511_19715, F511_41621, F511_31742, F511_42742, F511_13335, F511_29407, F511_39439, F511_32868, F511_05757, F511_03255, F511_06572, F511_01535, F511_29462, F511_38108, F511_32414, F511_00342,
F511_02600, F511_24239, F511_37115, F511_13058, F511_42921, F511_27440, F511_43524, F511_27473, F511_38327, F511_07495, F511_30355, F511_28122, F511_13738, F511_42184, F511_39661, F511_00488, F511_17617, F511_35097, F511_21623, F511_08364, F511_35122, F511_40030, F511_37236, F511_29353, F511_28765,
F511_36189, F511_41145, F511_13285, F511_18377, F511_14373, F511_16863, F511_08899, F511_05737, F511_34774, F511_04605, F511_40936, F511_35275, F511_36169, F511_10645, F511_16679, F511_37830, F511_38268, F511_31259, F511_14983, F511_40855, F511_28862, F511_42388, F511_07920, F511_08194, F511_13455,
F511_05940, F511_44563, F511_13502, F511_42083, F511_11326, F511_13721, F511_18669, F511_04745, F511_34328, F511_03121, F511_04614, F511_25903, F511_12892, F511_18128, F511_40239, F511_32468, F511_37796, F511_39271, F511_01586, F511_13693, F511_36964, F511_20600, F511_35536, F511_11456, F511_03586,
F511_27233, F511_20324, F511_39127, F511_15104, F511_30345, F511_22701, F511_45309, F511_01319, F511_24045, F511_34880, F511_16446, F511_19950, F511_40655, F511_32281, F511_30172, F511_11584, F511_02870, F511_14059, F511_42492, F511_02860, F511_22695, F511_06925, F511_15200, F511_09202, F511_30625,
F511_16252, F511_27001, F511_38353, F511_00613, F511_11332, F511_09430, F511_06064, F511_12899, F511_22946, F511_10411, F511_32686, F511_00782, F511_38334, F511_03289, F511_05189, F511_16843, F511_05915, F511_41714, F511_35745, F511_18665, F511_15378, F511_37618, F511_05046, F511_25692, F511_14119,
F511_20187, F511_16502, F511_26969, F511_00905, F511_44637, F511_10065, F511_38830, F511_04801, F511_09312, F511_32829, F511_28655, F511_31555, F511_32380, F511_04442, F511_07167, F511_09280, F511_31835, F511_26561, F511_38523, F511_32280, F511_35720, F511_22304, F511_12134, F511_28908, F511_16682,
F511_15515, F511_03355, F511_27099, F511_11283, F511_15646, F511_14175, F511_12335, F511_06375, F511_04150, F511_20038, F511_30301, F511_00110, F511_25770, F511_07275, F511_24252, F511_08170, F511_40281, F511_28135, F511_06816, F511_11239, F511_03286, F511_25637, F511_40728, F511_18908, F511_20816,
F511_11793, F511_02314, F511_06649, F511_45395, F511_04755, F511_07656, F511_40164, F511_06231, F511_17655, F511_05181, F511_02959, F511_03851, F511_46042, F511_09471, F511_06456, F511_35511, F511_12059, F511_11431, F511_12167, F511_02880, F511_06675, F511_24071, F511_30243, F511_32956, F511_20008,
F511_39511, F511_13787, F511_05373, F511_24976, F511_12651, F511_38926, F511_40749, F511_00111, F511_22160, F511_20670, F511_01567, F511_06758, F511_00685, F511_34109, F511_39341, F511_44087, F511_41335, F511_11203, F511_43717, F511_39176, F511_41694, F511_27491, F511_08207, F511_04639, F511_09050,
F511_33016, F511_24469, F511_03154, F511_04612, F511_02622, F511_19341, F511_21694, F511_10630, F511_02308, F511_07824, F511_35646, F511_09499, F511_11400, F511_22037, F511_26954, F511_07579, F511_31031, F511_06533, F511_27933, F511_12018, F511_23406, F511_29088, F511_26591, F511_34543, F511_18339,
F511_17736, F511_15660, F511_25908, F511_08359, F511_03386, F511_21575, F511_28495, F511_12626, F511_06849, F511_01378, F511_33789, F511_11418, F511_26590, F511_04885, F511_35507, F511_05752, F511_28690, F511_16768, F511_09748, F511_37793, F511_33038, F511_04057, F511_01321, F511_09635, F511_39950,
F511_01915, F511_18930, F511_18673, F511_07883, F511_04888, F511_16240, F511_02481, F511_08943, F511_29086, F511_30174, F511_29481, F511_02074, F511_35933, F511_03391, F511_20780, F511_01400, F511_03660, F511_38911, F511_30210, F511_34905, F511_12526, F511_03362, F511_17571, F511_43850, F511_38188,
F511_04794, F511_10079, F511_00589, F511_30915, F511_05971, F511_17705, F511_06266, F511_20211, F511_40061, F511_09010, F511_27826, F511_18810, F511_21983, F511_45270, F511_37915, F511_34845, F511_23082, F511_10590, F511_04569, F511_16244, F511_29473, F511_00811, F511_39481, F511_01797, F511_37012,
F511_45971, F511_11079, F511_15772, F511_07128, F511_26622, F511_44544, F511_44380, F511_38539, F511_37675, F511_10063, F511_05663, F511_41891, F511_32069, F511_25626, F511_08634, F511_35282, F511_38481, F511_08389, F511_09727, F511_02546, F511_06743, F511_27840, F511_20123, F511_10038, F511_12857,
F511_18309, F511_06393, F511_00777, F511_34756, F511_42773, F511_38995, F511_06019, F511_34300, F511_09893, F511_15878, F511_25188, F511_19349, F511_40136, F511_13361, F511_23807, F511_30595, F511_15506, F511_26238, F511_17869, F511_32493, F511_23371, F511_30387, F511_24161, F511_31758, F511_37805,
F511_21516, F511_44702, F511_01441, F511_38881, F511_15495, F511_04255, F511_00993, F511_27300, F511_38864, F511_06065, F511_09726, F511_20332, F511_42636, F511_33651, F511_16309, F511_23520, F511_02889, F511_15234, F511_00737, F511_06459, F511_25598, F511_00892, F511_09643, F511_10303, F511_44772,
F511_25152, F511_00792, F511_10923, F511_23090, F511_14386, F511_08903, F511_00207, F511_02509, F511_01975, F511_12068, F511_29367, F511_26567, F511_14370, F511_10042, F511_05488, F511_13629, F511_41713, F511_09840, F511_05513, F511_42118, F511_21576, F511_32875, F511_18770, F511_39111, F511_11764,
F511_07172, F511_43000, F511_05751, F511_28809, F511_31183, F511_16405, F511_14074, F511_38786, F511_45992, F511_37877, F511_26960, F511_09557, F511_13383, F511_04530, F511_08974, F511_25098, F511_20830, F511_31663, F511_17354, F511_18190, F511_30357, F511_35678, F511_35877, F511_37531, F511_39378,
F511_09783, F511_09766, F511_23169, F511_30842, F511_10587, F511_25055, F511_04159, F511_23535, F511_09012, F511_00403, F511_07353, F511_36967, F511_23666, F511_06593, F511_30733, F511_24854, F511_17624, F511_29608, F511_02270, F511_29810, F511_23453, F511_33595, F511_14233, F511_05281, F511_14653,
F511_07351, F511_07993, F511_32321, F511_42510, F511_19857, F511_42087, F511_04714, F511_45852, F511_12849, F511_28338, F511_00070, F511_20917, F511_32044, F511_30444, F511_01728, F511_36004, F511_45286, F511_28244, F511_09765, F511_35629, F511_31053, F511_43678, F511_42885, F511_23483, F511_27670,
F511_22506, F511_13672, F511_27336, F511_27579, F511_31702, F511_34795, F511_10465, F511_42979, F511_10447, F511_36711, F511_10200, F511_22982, F511_44506, F511_02014, F511_40566, F511_05031, F511_01039, F511_01972, F511_17872, F511_18258, F511_03366, F511_13102, F511_01514, F511_27087, F511_44536,
F511_15725, F511_11995, F511_36669, F511_18573, F511_23513, F511_19100, F511_24826, F511_12757, F511_19041, F511_32882, F511_26513, F511_18734, F511_00984, F511_21397, F511_38783, F511_21743, F511_08588, F511_30767, F511_30389, F511_45038, F511_34054, F511_01746, F511_33011, F511_00396, F511_10234,
F511_32970, F511_03912, F511_42817, F511_18779, F511_10731, F511_02775, F511_41732, F511_13902, F511_03066, F511_24996, F511_20167, F511_40282, F511_22981, F511_35380, F511_41610, F511_23907, F511_10340, F511_34770, F511_35569, F511_31585, F511_24229, F511_18614, F511_29536, F511_01653, F511_19720,
F511_14977, F511_32475, F511_06035, F511_07931, F511_19573, F511_04527, F511_02824, F511_01626, F511_08189, F511_32918, F511_00054, F511_19362, F511_10858, F511_26154, F511_24187, F511_29360, F511_15479, F511_09790, F511_31847, F511_23778, F511_34614, F511_25480, F511_13713, F511_19866, F511_04211,
F511_29535, F511_20356, F511_39908, F511_32434, F511_19717, F511_21768, F511_03205, F511_00033, F511_28938, F511_21388, F511_44427, F511_43264, F511_13645, F511_18729, F511_28768, F511_30116, F511_15970, F511_01760, F511_01187, F511_35658, F511_02970, F511_25504, F511_10593, F511_01576, F511_19204,
F511_27255, F511_32623, F511_39147, F511_28441, F511_05754, F511_14587, F511_40251, F511_25695, F511_12319, F511_27169, F511_36002, F511_08486, F511_08246, F511_13666, F511_36565, F511_11751, F511_40425, F511_29992, F511_11181, F511_26947, F511_44685, F511_18394, F511_31085, F511_20062, F511_19149,
F511_06890, F511_06752, F511_34608, F511_03150, F511_15509, F511_33074, F511_14839, F511_29889, F511_09160, F511_31849, F511_31760, F511_06645, F511_33693, F511_15264, F511_40131, F511_27186, F511_37189, F511_35672, F511_42813, F511_08168, F511_07734, F511_25102, F511_35222, F511_27091, F511_19537,
F511_41636, F511_41060, F511_12762, F511_39778, F511_18211, F511_06692, F511_30470, F511_14628, F511_44499, F511_44995, F511_15218, F511_39791, F511_04198, F511_13215, F511_19057, F511_13251, F511_00915, F511_02803, F511_05726, F511_38766, F511_07634, F511_11585, F511_29060, F511_38375, F511_17036,
F511_33524, F511_11820, F511_29282, F511_42525, F511_23735, F511_14765, F511_46155, F511_42394, F511_41588, F511_10493, F511_27788, F511_42562, F511_07210, F511_07889, F511_21722, F511_34877, F511_20963, F511_42339, F511_31323, F511_06039, F511_14158, F511_01286, F511_44740, F511_43622, F511_09749,
F511_21789, F511_36989, F511_21419, F511_25246, F511_30056, F511_00047, F511_12907, F511_39809, F511_12109, F511_38098, F511_06140, F511_10671, F511_16505, F511_04894, F511_35242, F511_23445, F511_42210, F511_02453, F511_31236, F511_07651, F511_09984, F511_05496, F511_18961, F511_24095, F511_42338,
F511_46174, F511_31070, F511_36811, F511_19742, F511_39603, F511_16368, F511_00794, F511_16030, F511_00763, F511_03090, F511_05151, F511_08169, F511_11671, F511_44429, F511_43998, F511_19696, F511_07313, F511_01147, F511_04843, F511_41174, F511_17340, F511_02597, F511_11053, F511_26017, F511_09493,
F511_07075, F511_31249, F511_26193, F511_17895, F511_44310, F511_44286, F511_34116, F511_15002, F511_07921, F511_32885, F511_06856, F511_24734, F511_16126, F511_37940, F511_01259, F511_03342, F511_07673, F511_38639, F511_43036, F511_05604, F511_39991, F511_43676, F511_00113, F511_35544, F511_24243,
F511_05264, F511_13660, F511_07598, F511_22725, F511_27517, F511_09800, F511_00701, F511_23653, F511_28574, F511_38983, F511_35805, F511_11830, F511_24118, F511_36795, F511_14188, F511_02865, F511_00908, F511_22799, F511_14243, F511_12553, F511_05970, F511_33585, F511_12376, F511_18129, F511_30375,
F511_43148, F511_17847, F511_24841, F511_04975, F511_11321, F511_14932, F511_29208, F511_37051, F511_05026, F511_28896, F511_29823, F511_03430, F511_21352, F511_07812, F511_11962, F511_02034, F511_05346, F511_11533, F511_40798, F511_12204, F511_21097, F511_35717, F511_05566, F511_03459, F511_20388,
F511_35848, F511_22808, F511_35042, F511_27535, F511_07359, F511_30141, F511_33454, F511_15630, F511_42102, F511_38317, F511_39191, F511_07248, F511_21758, F511_35397, F511_33272, F511_22039, F511_43097, F511_23925, F511_07343, F511_41065, F511_17873, F511_01932, F511_33650, F511_05575, F511_04018,
F511_46014, F511_21248, F511_10528, F511_26850, F511_32208, F511_24006, F511_18341, F511_40616, F511_04860, F511_32233, F511_20967, F511_17302, F511_01510, F511_28225, F511_07152, F511_39330, F511_29870, F511_38820, F511_40575, F511_10497, F511_08625, F511_24925, F511_11627, F511_44116, F511_21985,
F511_31591, F511_43236, F511_27246, F511_26435, F511_06887, F511_35852, F511_33975, F511_03684, F511_33726, F511_20715, F511_15944, F511_11180, F511_34462, F511_18372, F511_27327, F511_14219, F511_29630, F511_01561, F511_23762, F511_40817, F511_04156, F511_20493, F511_05964, F511_22805, F511_37651,
F511_27398, F511_22128, F511_35183, F511_15628, F511_00139, F511_12966, F511_37626, F511_27882, F511_25392, F511_21495, F511_32904, F511_12711, F511_30661, F511_26505, F511_27089, F511_12497, F511_00815, F511_09265, F511_13008, F511_05693, F511_30612, F511_31891, F511_11057, F511_29435, F511_30217,
F511_30548, F511_34297, F511_28567, F511_36625, F511_02776, F511_16540, F511_36457, F511_42219, F511_12948, F511_42755, F511_16851, F511_18146, F511_10591, F511_04536, F511_16400, F511_06382, F511_20223, F511_29796, F511_06085, F511_02964, F511_36830, F511_13474, F511_07907, F511_07797, F511_10613,
F511_05172, F511_44385, F511_21902, F511_36029, F511_07480, F511_34906, F511_24939, F511_26583, F511_42096, F511_46198, F511_07589, F511_18290, F511_23232, F511_09795, F511_05455, F511_11496, F511_18958, F511_07709, F511_01086, F511_12510, F511_19139, F511_11479, F511_00925, F511_07743, F511_30747,
F511_10516, F511_07009, F511_09169, F511_32052, F511_23918, F511_20640, F511_39046, F511_44990, F511_41652, F511_21282, F511_19011, F511_40771, F511_44346, F511_09311, F511_01852, F511_01019, F511_03224, F511_11065, F511_11424, F511_38590, F511_39704, F511_33185, F511_02791, F511_11444, F511_35007,
F511_33745, F511_34978, F511_08297, F511_40378, F511_36958, F511_38008, F511_41496, F511_25135, F511_07870, F511_19655, F511_00306, F511_13471, F511_28021, F511_01054, F511_01624, F511_10147, F511_01870, F511_14025, F511_38651, F511_07627, F511_21065, F511_34559, F511_09674

Regulon: F511_14586 targets
